# Clade-specific metabolism > Brassicaceae > glucosinolate biosynthesis > benzenic and indolic core structure

Organism: Hordeum vulgare
Source: MapMan bin assignment (PLAZA 5.0)

Clade-specific metabolism > Brassicaceae > glucosinolate biosynthesis > benzenic and indolic core structure > tryptophan N-monooxygenase (3):
Horvu_MOREX_1H01G048100, Horvu_MOREX_1H01G050600, Horvu_MOREX_2H01G192800

Identifier: 30.1.1.6
Parent bin: Clade-specific metabolism > Brassicaceae > glucosinolate biosynthesis
Child terms with annotated genes: Clade-specific metabolism > Brassicaceae > glucosinolate biosynthesis > benzenic and indolic core structure > tryptophan N-monooxygenase (3)
